A KEGG organism pathway
Organism: Nitratireductor thuwali (Prokaryotes > Bacteria > Alphaproteobacteria > Nitratireductor)
The steps and any description are KEGG's general ones. This genome's genes are matched to them by orthology.

Reactions
- Geranylgeranyl diphosphate => Prephytoene diphosphate. 2 Geranylgeranyl diphosphate <=> Diphosphate + Prephytoene diphosphate (R02065, EC 2.5.1.32). Catalysed by 15-cis-phytoene synthase: crtB (NTH_03828).
- Prephytoene diphosphate => 15-cis-Phytoene. Prephytoene diphosphate <=> Diphosphate + 15-cis-Phytoene (R04218, EC 2.5.1.32). Catalysed by 15-cis-phytoene synthase: crtB.
- Prephytoene diphosphate => 15-cis-Phytoene. Prephytoene diphosphate <=> all-trans-Phytoene + Diphosphate (R07270, EC 2.5.1.32). Catalysed by 15-cis-phytoene synthase: crtB.

This pathway is Carotenoid biosynthesis - Nitratireductor thuwali.
KEGG pathway ntu00906
Class: Metabolism > Metabolism of terpenoids and polyketides
